D-alanine biosynthesis in Spiribacter curvatus

Class: Amino-acid biosynthesis. Proteins placed by automatic annotation (unreviewed entries).

Sub-pathway: D-alanine from L-alanine
Step 1 of 1: alanine racemase (EC 5.1.1.1). Genes: SPICUR_02870 (U5T2S0)
  L-alanine = D-alanine [RHEA:20249]
